L-histidine biosynthesis in Azospirillum humicireducens

Class: Amino-acid biosynthesis. Proteins placed by automatic annotation (unreviewed entries).

Sub-pathway: L-histidine from 5-phospho-alpha-D-ribose 1-diphosphate
Step 1 of 9: ATP phosphoribosyltransferase (EC 2.4.2.17). Genes: hisG (A6A40_24980, A0A2R4VWB1)
  1-(5-phospho-beta-D-ribosyl)-ATP + diphosphate = 5-phospho-alpha-D-ribose 1-diphosphate + ATP [RHEA:18473]
Step 2 of 9: phosphoribosyl-ATP diphosphatase (EC 3.6.1.31). Genes: hisE (A6A40_08690, A0A160JGA6), hisE (A6A40_12255, A0A161JBM6), hisE (A6A40_07025, A0A168Y5J7)
  1-(5-phospho-beta-D-ribosyl)-ATP + H2O = 1-(5-phospho-beta-D-ribosyl)-5'-AMP + diphosphate + H(+) [RHEA:22828]
Step 3 of 9: phosphoribosyl-AMP cyclohydrolase (EC 3.5.4.19); phosphoribosyl-ATP diphosphatase (EC 3.6.1.31). Genes: hisI (A6A40_06760, A0A160JFK7)
  1-(5-phospho-beta-D-ribosyl)-5'-AMP + H2O = 1-(5-phospho-beta-D-ribosyl)-5-[(5-phospho-beta-D-ribosylamino)methylideneamino]imidazole-4-carboxamide [RHEA:20049]
  1-(5-phospho-beta-D-ribosyl)-ATP + H2O = 1-(5-phospho-beta-D-ribosyl)-5'-AMP + diphosphate + H(+) [RHEA:22828]
Step 4 of 9: 1-(5-phosphoribosyl)-5-[(5-phosphoribosylamino)methylideneamino]imidazole-4-carboxamide isomerase (EC 5.3.1.16). Genes: hisA (A6A40_12245, A0A160JHQ0)
  1-(5-phospho-beta-D-ribosyl)-5-[(5-phospho-beta-D-ribosylamino)methylideneamino]imidazole-4-carboxamide = 5-[(5-phospho-1-deoxy-D-ribulos-1-ylimino)methylamino]-1-(5-phospho-beta-D-ribosyl)imidazole-4-carboxamide [RHEA:15469]
Step 5 of 9: imidazole glycerol-phosphate synthase (EC 4.3.2.10). Genes: hisF (A6A40_12250, A0A160JHT9)
  5-[(5-phospho-1-deoxy-D-ribulos-1-ylimino)methylamino]-1-(5-phospho-beta-D-ribosyl)imidazole-4-carboxamide + L-glutamine = D-erythro-1-(imidazol-4-yl)glycerol 3-phosphate + 5-amino-1-(5-phospho-beta-D-ribosyl)imidazole-4-carboxamide + L-glutamate + H(+) [RHEA:24793]
Step 5 of 9: imidazole glycerol-phosphate synthase (EC 4.3.2.10); glutaminase (EC 3.5.1.2). Genes: hisH (A6A40_12235, A0A161JHG4)
  5-[(5-phospho-1-deoxy-D-ribulos-1-ylimino)methylamino]-1-(5-phospho-beta-D-ribosyl)imidazole-4-carboxamide + L-glutamine = D-erythro-1-(imidazol-4-yl)glycerol 3-phosphate + 5-amino-1-(5-phospho-beta-D-ribosyl)imidazole-4-carboxamide + L-glutamate + H(+) [RHEA:24793]
  L-glutamine + H2O = L-glutamate + NH4(+) [RHEA:15889]
Step 6 of 9: imidazoleglycerol-phosphate dehydratase (EC 4.2.1.19). Genes: hisB (A6A40_12230, A0A168YDU2)
  D-erythro-1-(imidazol-4-yl)glycerol 3-phosphate = 3-(imidazol-4-yl)-2-oxopropyl phosphate + H2O [RHEA:11040]
Step 7 of 9: histidinol-phosphate transaminase (EC 2.6.1.9). Genes: hisC (A6A40_06730, A0A160JFH3), hisC (A6A40_21350, A0A2R4VSZ1)
  L-histidinol phosphate + 2-oxoglutarate = 3-(imidazol-4-yl)-2-oxopropyl phosphate + L-glutamate [RHEA:23744]
Step 8 of 9: histidinol-phosphatase (EC 3.1.3.15). Genes: hisN (A6A40_01145, A0A160JDW4)
  L-histidinol phosphate + H2O = L-histidinol + phosphate [RHEA:14465]
Step 9 of 9: histidinol dehydrogenase (EC 1.1.1.23). Genes: hisD (A6A40_24985, A0A2R4VV27)
  L-histidinol + 2 NAD(+) + H2O = L-histidine + 2 NADH + 3 H(+) [RHEA:20641]

Not placed at a step:
Other members. Genes: hisZ (A6A40_30100, A0A2R4VXT8)
